# Sulfur relay system - Shewanella dokdonensis
KEGG pathway sdk04122
Organism: Shewanella dokdonensis (Prokaryotes > Bacteria > other Gammaproteobacteria > Shewanella)
Projected from a reference pathway through KEGG orthologs, so not all of it need apply to this organism.
Class: Genetic Information Processing > Folding, sorting and degradation

## Interactions and regulation (reference wiring, genes placed by orthology)
- Key: -> activation, -| inhibition, => induced expression, =| repressed expression, --- binding, -+- dissociation, ..> indirect effect, -/- lost interaction, ... state change.
- nifS -> tusA
- moaD --- moeB
- moaD -> moaE
- nifS -> moeB
- tusB -> tusC
- KHX94_18750 [tusE] -> mnmA (binding/association)

## Genes
- nifS (KHX94_12850): cysteine desulfurase NifS [K04487; EC 2.8.1.7]
- tusA (KHX94_08595): sulfurtransferase TusA [K04085; EC 2.8.1.-]
- tusB (KHX94_18745): sulfurtransferase complex subunit TusB [K07237]
- tusC (KHX94_18740): sulfurtransferase complex subunit TusC [K07236]
- KHX94_18750: TusE/DsrC/DsvC family sulfur relay protein [K11179; EC 2.8.1.-]
- mnmA (KHX94_17255): tRNA 2-thiouridine(34) synthase MnmA [K00566; EC 2.8.1.13]
- moaE (KHX94_08195): molybdopterin synthase catalytic subunit MoaE [K03635; EC 2.8.1.12]
- moaA (KHX94_08210): GTP 3',8-cyclase MoaA [K03639; EC 4.1.99.22]
- moaA (KHX94_09495): GTP 3',8-cyclase MoaA [K03639; EC 4.1.99.22]
- moaD (KHX94_08200): molybdopterin synthase sulfur carrier subunit [K03636]
- moeB (KHX94_08090): molybdopterin-synthase adenylyltransferase MoeB [K21029; EC 2.7.7.80]
- mog (KHX94_09395): molybdopterin adenylyltransferase [K03831; EC 2.7.7.75]
